One subsystem of AGORA2 Agrobacterium fabrum str C58, a genome-scale metabolic model of Agrobacterium fabrum str C58, version 2.01: 13 reactions and 4 genes.

- Balsalazide + 2 H+ + 2 NADH <=> 5-Aminosalicylic Acid (Mesalamine) + 4-Aminobenzoyl-Beta-Alanine + 2 NAD+ in the cytosol. Balsalazide Microbiota azo-reduction (NAD), encoded by 176299.1.2008_5.peg.
- 2 H+ + 2 NADH + Olsalazine <=> 2 5-Aminosalicylic Acid (Mesalamine) + 2 NAD+ in the cytosol. Olsalazine Microbiota azo-reduction (NAD), encoded by 176299.1.2008_5.peg.
- 3 H+ + 2 NADH + Sulfasalazine <=> 5-Aminosalicylic Acid (Mesalamine) + 2 NAD+ + Sulfapyridine in the cytosol. Sulfasalazine Microbiota azo-reduction (NAD), encoded by 176299.1.2008_5.peg.
- Chloramphenicol + H+ + NADPH <=> H2O + NADP+ + Nitrosochloramphenicol in the cytosol. Chloramphenicol Microbiota nitroreduction, encoded by 176299.1.2508.peg.
- 4 H+ [cytosol] + 0.5 O2 [cytosol] + Ubiquinol-8 [cytosol] => H2O [cytosol] + 4 H+ [periplasm] + Ubiquinone-8 [cytosol]. Cytochrome Cbb3 oxidase (Ubiquinol), periplasmatic, no gene assigned.
- Clonazepam + 3 H+ + 3 NADPH <=> 7-Aminoclonazepam + 2 H2O + 3 NADP+ in the cytosol. Clonazepam Microbiota nitroreduction, encoded by 176299.1.2508.peg.
- Gemcitabine + H2O + H+ => 2,2-Difluorodeoxyuridine + Ammonium in the cytosol. Cytidine Deaminase (Gemcitabine), encoded by 176299.1.121.peg.
- 5-Fluorocytosine + H2O + H+ => 5-Fluorouracil + Ammonium in the cytosol. Cytosine Deaminase (5-Fluorocytosine), encoded by 176299.1.4504.peg.
- ATP [cytosol] + H2O [cytosol] + potassium [periplasm] => ADP [cytosol] + H+ [periplasm] + potassium [cytosol] + phosphate [cytosol]. H+/K+ Gastric/Non-Gastric P-ATPase And ABC ATPase, periplasmatic (EC 3.6.3.10, 3.6.3.12), no gene assigned.
- 5 H+ + 5 NADH + Neoprontosil + 2 Ammonium <=> 4 H2O + 5 NAD+ + 3 Sulfanilamide in the cytosol. Neoprontosil Microbiota azo-reduction (NAD), encoded by 176299.1.2008_5.peg.
- 2 H+ + 2 NADH + Prontosil <=> 2 NAD+ + Sulfanilamide + 1,2,4-Triaminobenzene in the cytosol. Prontosil Microbiota azo-reduction (NAD), encoded by 176299.1.2008_5.peg.
- 3 H+ + 3 NADPH + Nitrazepam, Benzalin, Neozepam <=> 7-Amino Nitrozepam + 2 H2O + 3 NADP+ in the cytosol. Nitrazepam Microbiota nitroreduction, encoded by 176299.1.2508.peg.
- 2 H+ [periplasm] + NADH [cytosol] + NADP+ [cytosol] => 2 H+ [cytosol] + NAD+ [cytosol] + NADPH [cytosol]. NAD(P) transhydrogenase, periplasmatic (EC 1.6.1.1), no gene assigned.

Subsystem: Drug metabolism